A KEGG organism pathway
Organism: Chryseobacterium glaciei (Prokaryotes > Bacteria > Bacteroidota > Chryseobacterium)
The steps and any description are KEGG's general ones. This genome's genes are matched to them by orthology.

## Genes
  A0O34_20885: chemotaxis protein CheB [K03412; EC 3.1.1.61, 3.5.1.44]
  A0O34_20880: chemotaxis protein CheR [K00575; EC 2.1.1.80]
  A0O34_11575: hypothetical protein [K02557]

Name of this pathway: Bacterial chemotaxis - Chryseobacterium glaciei
KEGG pathway chh02030
Class: Cellular Processes > Cell motility
